Sec pathway in Comamonas thiooxydans CNB-1

Genome GCF_000093145.3 (Betaproteobacteria); 8 of 9 orthologous groups present.

- SecA, Preprotein translocase subunit SecA (COG0653): CTCNB1_RS03810 (WP_012837096.1, 919 aa)
- SecB, Preprotein translocase subunit SecB (COG1952): CTCNB1_RS19830 (WP_003066740.1, 153 aa)
- SecE, Preprotein translocase subunit SecE (COG0690): CTCNB1_RS01770 (WP_012836790.1, 127 aa)
- SecG, Protein translocase subunit SecG (COG1314): CTCNB1_RS05390 (WP_012837315.1, 131 aa)
- SecY, Preprotein translocase subunit SecY (COG0201): CTCNB1_RS22585 (WP_003050520.1, 437 aa)
- Srp, Signal recognition particle GTPase Srp/Ffh (COG0541): CTCNB1_RS20810 (WP_003070990.1, 463 aa)
- FtsY, Signal recognition particle GTPase FtsY (COG0552): CTCNB1_RS19915 (WP_012839659.1, 385 aa)
- YidC, Membrane protein insertase Oxa1/YidC/SpoIIIJ (COG0706): CTCNB1_RS24415 (WP_012840382.1, 570 aa)
Not found in this genome: Oxa1 (COG1422)
